NAD biosynthesis in Proteiniborus MB09-C3

Genome GCF_030263895.1 (Clostridia); 4 of 9 orthologous groups present.

- PncB, Nicotinate phosphoribosyltransferase (COG1488; EC 6.3.4.21): QO263_RS10145 (WP_285620766.1, 348 aa)
- NadD, Nicotinate mononucleotide adenylyltransferase (COG1057; EC 2.7.7.18): QO263_RS09720 (WP_285620586.1, 1627 aa), QO263_RS10665 (WP_285621049.1, 213 aa)
- NadE, NAD+ synthase (COG0171; EC 6.3.1.5): QO263_RS11275 (WP_285621330.1, 240 aa)
- PncC, Nicotinamide mononucleotide deamidase (COG1546; EC 3.5.1.42): QO263_RS12225 (WP_285621838.1, 410 aa)
Not found in this genome: NadB (COG0029), NadA (COG0379), NadC (COG0157), NadR (COG1056), NadR3 (COG3172)
